A KEGG organism pathway
Organism: Salinivirga cyanobacteriivorans (Prokaryotes > Bacteria > Bacteroidota > Salinivirga)
Genes are placed on KEGG's reference pathway by orthology. The organism may not use every step.

Reactions
UDP-glucose <=> UDP-glucuronate. UDP-glucose + H2O + 2 NAD+ <=> UDP-glucuronate + 2 NADH + 2 H+ (R00286, EC 1.1.1.22). Catalysed by UDPglucose 6-dehydrogenase: tuaD (L21SP5_02927).
D-Ribulose 5-phosphate <=> D-Xylulose 5-phosphate (R01529, EC 5.1.3.1). Catalysed by ribulose-phosphate 3-epimerase: rpe (L21SP5_01309).
D-Ribulose 1-phosphate <=> Glycerone phosphate + Glycolaldehyde (R12696, EC 4.1.2.17). Catalysed by L-fuculose-phosphate aldolase: fucA (L21SP5_03317).

This pathway is Pentose and glucuronate interconversions - Salinivirga cyanobacteriivorans.
KEGG pathway blq00040
Class: Metabolism > Carbohydrate metabolism
